Transport, Inner Membrane in Gordonia hirsuta DSM 44140 NBRC 16056
Subsystem of EMBL GEMs Gordonia hirsuta DSM 44140 NBRC 16056, a genome-scale metabolic model of Gordonia hirsuta DSM 44140 NBRC 16056. It holds 81 reactions and 24 genes.
The model file names no subsystems; reactions are grouped by the subsystem or pathway that their identifiers have in BiGG, VMH, KEGG or MetaCyc, so a group may be only a fragment of its pathway.

1. 2-Acyl-sn-glycero-3-phosphatidate (n-C12:0) transporter via facilitated diffusion (periplasm)
   2-dodecanoyl-sn-glycerol 3-phosphate [periplasm] → 2-dodecanoyl-sn-glycerol 3-phosphate [cytosol]

2. 2-Acyl-sn-glycero-3-phosphatidate (n-C14:1) transporter via facilitated diffusion (periplasm)
   2-tetradec-7-enoyl-sn-glycerol 3-phosphate [periplasm] → 2-tetradec-7-enoyl-sn-glycerol 3-phosphate [cytosol]

3. 2-Acyl-sn-glycero-3-phosphatidate (n-C16:1) transporter via facilitated diffusion (periplasm)
   2-hexadec-9-enoyl-sn-glycerol 3-phosphate [periplasm] → 2-hexadec-9-enoyl-sn-glycerol 3-phosphate [cytosol]

4. 2-Acyl-sn-glycero-3-phosphatidate (n-C18:1) transporter via facilitated diffusion (periplasm)
   2-octadec-11-enoyl-sn-glycerol 3-phosphate [periplasm] → 2-octadec-11-enoyl-sn-glycerol 3-phosphate [cytosol]

5. 2-Acyl-sn-glycero-3-phosphoethanolamine (n-C12:0) transporter via facilitated diffusion (periplasm)
   2-Acyl-sn-glycero-3-phosphoethanolamine (n-C12:0) [periplasm] → 2-Acyl-sn-glycero-3-phosphoethanolamine (n-C12:0) [cytosol]

6. 2-Acyl-sn-glycero-3-phosphoethanolamine (n-C14:0) transporter via facilitated diffusion (periplasm)
   2-Acyl-sn-glycero-3-phosphoethanolamine (n-C14:0) [periplasm] → 2-Acyl-sn-glycero-3-phosphoethanolamine (n-C14:0) [cytosol]

7. 2-Acyl-sn-glycero-3-phosphoethanolamine (n-C14:1) transporter via facilitated diffusion (periplasm)
   2-Acyl-sn-glycero-3-phosphoethanolamine (n-C14:1) [periplasm] → 2-Acyl-sn-glycero-3-phosphoethanolamine (n-C14:1) [cytosol]

8. 2-Acyl-sn-glycero-3-phosphoethanolamine (n-C16:0) transporter via facilitated diffusion (periplasm)
   2-Acyl-sn-glycero-3-phosphoethanolamine (n-C16:0) [periplasm] → 2-Acyl-sn-glycero-3-phosphoethanolamine (n-C16:0) [cytosol]

9. 2-Acyl-sn-glycero-3-phosphoethanolamine (n-C16:1) transporter via facilitated diffusion (periplasm)
   2-Acyl-sn-glycero-3-phosphoethanolamine (n-C16:1) [periplasm] → 2-Acyl-sn-glycero-3-phosphoethanolamine (n-C16:1) [cytosol]

10. 2-Acyl-sn-glycero-3-phosphoethanolamine (n-C18:0) transporter via facilitated diffusion (periplasm)
   2-Acyl-sn-glycero-3-phosphoethanolamine (n-C18:0) [periplasm] → 2-Acyl-sn-glycero-3-phosphoethanolamine (n-C18:0) [cytosol]

11. 2-Acyl-sn-glycero-3-phosphoethanolamine (n-C18:1) transporter via facilitated diffusion (periplasm)
   2-Acyl-sn-glycero-3-phosphoethanolamine (n-C18:1) [periplasm] → 2-Acyl-sn-glycero-3-phosphoethanolamine (n-C18:1) [cytosol]

12. 2-Acyl-sn-glycero-3-phosphoglycerol (n-C12:0) transporter via facilitated diffusion (periplasm)
   2-Acyl-sn-glycero-3-phosphoglycerol (n-C12:0) [periplasm] → 2-Acyl-sn-glycero-3-phosphoglycerol (n-C12:0) [cytosol]

13. 2-Acyl-sn-glycero-3-phosphoglycerol (n-C14:0) transporter via facilitated diffusion (periplasm)
   2-Acyl-sn-glycero-3-phosphoglycerol (n-C14:0) [periplasm] → 2-Acyl-sn-glycero-3-phosphoglycerol (n-C14:0) [cytosol]

14. 2-Acyl-sn-glycero-3-phosphoglycerol (n-C14:1) transporter via facilitated diffusion (periplasm)
   2-Acyl-sn-glycero-3-phosphoglycerol (n-C14:1) [periplasm] → 2-Acyl-sn-glycero-3-phosphoglycerol (n-C14:1) [cytosol]

15. 2-Acyl-sn-glycero-3-phosphoglycerol (n-C16:1) transporter via facilitated diffusion (periplasm)
   2-Acyl-sn-glycero-3-phosphoglycerol (n-C16:1) [periplasm] → 2-Acyl-sn-glycero-3-phosphoglycerol (n-C16:1) [cytosol]

16. 2-Acyl-sn-glycero-3-phosphoglycerol (n-C18:0) transporter via facilitated diffusion (periplasm)
   2-Acyl-sn-glycero-3-phosphoglycerol (n-C18:0) [periplasm] → 2-Acyl-sn-glycero-3-phosphoglycerol (n-C18:0) [cytosol]

17. 2-Acyl-sn-glycero-3-phosphoglycerol (n-C18:1) transporter via facilitated diffusion (periplasm)
   2-Acyl-sn-glycero-3-phosphoglycerol (n-C18:1) [periplasm] → 2-Acyl-sn-glycero-3-phosphoglycerol (n-C18:1) [cytosol]

18. 4 hydroxyphenylacetate transport in via proton symport periplasm
   H+ [periplasm] + 4-Hydroxyphenylacetate [periplasm] → H+ [cytosol] + 4-Hydroxyphenylacetate [cytosol]
   Genes: WP_005940627.1

19. Acetate reversible transport via proton symport (periplasm)
   Acetate [periplasm] + H+ [periplasm] ⇌ Acetate [cytosol] + H+ [cytosol]
   Genes: WP_005938239.1 or WP_081597730.1

20. Na+/Acetate symport (periplasm)
   Acetate [periplasm] + Sodium [periplasm] ⇌ Acetate [cytosol] + Sodium [cytosol]
   Genes: WP_005938239.1 or WP_081597730.1

21. L-arginine transport via ABC system (periplasm), EC 3.6.3.21
   ATP [cytosol] + H2O [cytosol] + L-Arginine [periplasm] → ADP [cytosol] + L-Arginine [cytosol] + H+ [cytosol] + Phosphate [cytosol]
   Genes: WP_005936205.1 and WP_035739761.1

22. L-asparate transport via proton symport (3 H) (periplasm)
   L-Aspartate [periplasm] + 3 H+ [periplasm] → L-Aspartate [cytosol] + 3 H+ [cytosol]
   Genes: WP_005937198.1

23. Butyrate transport via proton symport, reversible (periplasm)
   Butyrate (n-C4:0) [periplasm] + H+ [periplasm] ⇌ Butyrate (n-C4:0) [cytosol] + H+ [cytosol]
   Genes: WP_005938239.1 or WP_081597730.1

24. Butyrate transport via sodium symport (periplasm)
   Butyrate (n-C4:0) [periplasm] + Sodium [periplasm] → Butyrate (n-C4:0) [cytosol] + Sodium [cytosol]
   Genes: WP_005938239.1 or WP_081597730.1

25. D-carnitine outward transport (H+ antiport)
   D-Carnitine [periplasm] + H+ [periplasm] ⇌ D-Carnitine [cytosol] + H+ [cytosol]
   Genes: WP_005938190.1

26. L-carnitine outward transport (H+ antiport)
   L-Carnitine [periplasm] + H+ [periplasm] ⇌ L-Carnitine [cytosol] + H+ [cytosol]
   Genes: WP_005938190.1

27. Crotonobetaine transport via ABC system (periplasm)
   ATP [cytosol] + H2O [cytosol] + Crotonobetaine [periplasm] → ADP [cytosol] + Crotonobetaine [cytosol] + H+ [cytosol] + Phosphate [cytosol]

28. Cronobetaine outward transport (H+ antiport)
   Crotonobetaine [periplasm] + H+ [periplasm] ⇌ Crotonobetaine [cytosol] + H+ [cytosol]
   Genes: WP_005938190.1

29. D-lactate transport via proton symport (periplasm)
   H+ [periplasm] + D-Lactate [periplasm] ⇌ H+ [cytosol] + D-Lactate [cytosol]
   Genes: WP_005942828.1

30. Iron (II) transport via ABC system (GTP) (periplasm)
   GTP [cytosol] + H2O [cytosol] + Fe2+ [periplasm] → Fe2+ [cytosol] + GDP [cytosol] + H+ [cytosol] + Phosphate [cytosol]
   Genes: WP_035740093.1

31. Iron (III) transport via ABC system (GTP) (periplasm)
   GTP [cytosol] + H2O [cytosol] + Fe3+ [periplasm] → Fe3+ [cytosol] + GDP [cytosol] + H+ [cytosol] + Phosphate [cytosol]
   Genes: WP_035740093.1

32. Enterochelin transport2 via ABC system periplasm
   ATP [cytosol] + Enterochelin [cytosol] + H2O [cytosol] → ADP [cytosol] + H+ [cytosol] + Phosphate [cytosol] + Enterochelin [periplasm]
   Genes: WP_005937653.1

33. Enterochelin transport (secretion)
   Enterochelin [cytosol] + H+ [periplasm] → H+ [cytosol] + Enterochelin [periplasm]
   Genes: WP_005943130.1

34. Fumarate transport via proton symport (3 H) (periplasm)
   Fumarate [periplasm] + 3 H+ [periplasm] → Fumarate [cytosol] + 3 H+ [cytosol]
   Genes: WP_005937198.1

35. Succinate:fumarate antiporter (periplasm)
   Succinate [cytosol] + Fumarate [periplasm] ⇌ Fumarate [cytosol] + Succinate [periplasm]
   Genes: WP_005937198.1

36. Succintate transport via proton symport (3 H) (periplasm)
   3 H+ [periplasm] + Succinate [periplasm] → 3 H+ [cytosol] + Succinate [cytosol]
   Genes: WP_005937198.1

37. D-glucuronate transport via proton symport, reversible (periplasm)
   D-Glucuronate [periplasm] + H+ [periplasm] ⇌ D-Glucuronate [cytosol] + H+ [cytosol]
   Genes: WP_081597784.1

38. Glycine betaine transport via proton symport (periplasm)
   Glycine betaine [periplasm] + H+ [periplasm] → Glycine betaine [cytosol] + H+ [cytosol]
   Genes: WP_005938190.1

39. Glycolate transport via proton symport, reversible (periplasm)
   Glycolate [periplasm] + H+ [periplasm] ⇌ Glycolate [cytosol] + H+ [cytosol]
   Genes: WP_005942828.1

40. Glycolate transport via sodium symport (periplasm)
   Glycolate [periplasm] + Sodium [periplasm] → Glycolate [cytosol] + Sodium [cytosol]
   Genes: WP_081597730.1

41. H2O transport via diffusion (periplasm)
   H2O [periplasm] ⇌ H2O [cytosol]
   Genes: WP_005942358.1 (can also be spontaneous)

42. Hexanoate transport via proton symport, reversible (periplasm)
   H+ [periplasm] + Hexanoate (n-C6:0) [periplasm] ⇌ H+ [cytosol] + Hexanoate (n-C6:0) [cytosol]

43. 3-(3-hydroxyphenyl)propionate transport via proton symport, reversible (periplasm)
   3-(3-hydroxy-phenyl)propionate [periplasm] + H+ [periplasm] ⇌ 3-(3-hydroxy-phenyl)propionate [cytosol] + H+ [cytosol]
   Genes: WP_081597825.1

44. L-lysine transport via ABC system (periplasm), EC 3.6.3.21
   ATP [cytosol] + H2O [cytosol] + L-Lysine [periplasm] → ADP [cytosol] + H+ [cytosol] + L-Lysine [cytosol] + Phosphate [cytosol]
   Genes: WP_005936205.1 and WP_035739761.1

45. Malate transport via proton symport (3 H) (periplasm)
   3 H+ [periplasm] + L-Malate [periplasm] → 3 H+ [cytosol] + L-Malate [cytosol]
   Genes: WP_005937198.1

46. Manganese (Mn+2) transport in via proton symport (periplasm)
   H+ [periplasm] + Mn2+ [periplasm] → H+ [cytosol] + Mn2+ [cytosol]
   Genes: WP_005940237.1 and WP_005940240.1 and WP_005940242.1

47. Phosphatidate transport via ABC system (n-C12:0, periplasm)
   ATP [cytosol] + H2O [cytosol] + 1,2-didodecanoyl-sn-glycerol 3-phosphate [cytosol] → ADP [cytosol] + H+ [cytosol] + Phosphate [cytosol] + 1,2-didodecanoyl-sn-glycerol 3-phosphate [periplasm]
   Genes: WP_005940770.1 or WP_005942857.1

48. Phosphatidate transport via ABC system (n-C14:1, periplasm)
   ATP [cytosol] + H2O [cytosol] + 1,2-ditetradec-7-enoyl-sn-glycerol 3-phosphate [cytosol] → ADP [cytosol] + H+ [cytosol] + Phosphate [cytosol] + 1,2-ditetradec-7-enoyl-sn-glycerol 3-phosphate [periplasm]
   Genes: WP_005940770.1 or WP_005942857.1

49. Phosphatidate transport via ABC system (n-C16:1, periplasm)
   ATP [cytosol] + H2O [cytosol] + 1,2-dihexadec-9-enoyl-sn-glycerol 3-phosphate [cytosol] → ADP [cytosol] + H+ [cytosol] + Phosphate [cytosol] + 1,2-dihexadec-9-enoyl-sn-glycerol 3-phosphate [periplasm]
   Genes: WP_005940770.1 or WP_005942857.1

50. Phosphatidate transport via ABC system (n-C18:1, periplasm)
   ATP [cytosol] + H2O [cytosol] + 1,2-dioctadec-11-enoyl-sn-glycerol 3-phosphate [cytosol] → ADP [cytosol] + H+ [cytosol] + Phosphate [cytosol] + 1,2-dioctadec-11-enoyl-sn-glycerol 3-phosphate [periplasm]
   Genes: WP_005940770.1 or WP_005942857.1

51. Phenylacetic acid transport via sodium symport MSF
   Sodium [periplasm] + Phenylacetic acid [periplasm] ⇌ Sodium [cytosol] + Phenylacetic acid [cytosol]
   Genes: WP_081597730.1

52. Phosphatidylethanolamine transport via ABC system (n-C12:0, periplasm)
   ATP [cytosol] + H2O [cytosol] + Phosphatidylethanolamine (didodecanoyl, n-C12:0) [cytosol] → ADP [cytosol] + H+ [cytosol] + Phosphate [cytosol] + Phosphatidylethanolamine (didodecanoyl, n-C12:0) [periplasm]
   Genes: WP_005935264.1 or WP_005940770.1 or WP_005942857.1

53. Phosphatidylethanolamine transport via ABC system (n-C14:0, periplasm)
   ATP [cytosol] + H2O [cytosol] + Phosphatidylethanolamine (ditetradecanoyl, n-C14:0) [cytosol] → ADP [cytosol] + H+ [cytosol] + Phosphate [cytosol] + Phosphatidylethanolamine (ditetradecanoyl, n-C14:0) [periplasm]
   Genes: WP_005940770.1 or WP_005942857.1

54. Phosphatidylethanolamine transport via ABC system (n-C14:1, periplasm)
   ATP [cytosol] + H2O [cytosol] + Phosphatidylethanolamine (ditetradec-7-enoyl, n-C14:1) [cytosol] → ADP [cytosol] + H+ [cytosol] + Phosphate [cytosol] + Phosphatidylethanolamine (ditetradec-7-enoyl, n-C14:1) [periplasm]
   Genes: WP_005940770.1 or WP_005942857.1

55. Phosphatidylethanolamine transport via ABC system (n-C16:0, periplasm)
   ATP [cytosol] + H2O [cytosol] + Phosphatidylethanolamine (dihexadecanoyl, n-C16:0) [cytosol] → ADP [cytosol] + H+ [cytosol] + Phosphate [cytosol] + Phosphatidylethanolamine (dihexadecanoyl, n-C16:0) [periplasm]
   Genes: WP_005935264.1 or WP_005940770.1 or WP_005942857.1

56. Phosphatidylethanolamine transport via ABC system (n-C16:1, periplasm)
   ATP [cytosol] + H2O [cytosol] + Phosphatidylethanolamine (dihexadec-9enoyl, n-C16:1) [cytosol] → ADP [cytosol] + H+ [cytosol] + Phosphate [cytosol] + Phosphatidylethanolamine (dihexadec-9enoyl, n-C16:1) [periplasm]
   Genes: WP_005935264.1 or WP_005940770.1 or WP_005942857.1

57. Phosphatidylethanolamine transport via ABC system (n-C18:0, periplasm)
   ATP [cytosol] + H2O [cytosol] + Phosphatidylethanolamine (dioctadecanoyl, n-C18:0) [cytosol] → ADP [cytosol] + H+ [cytosol] + Phosphate [cytosol] + Phosphatidylethanolamine (dioctadecanoyl, n-C18:0) [periplasm]
   Genes: WP_005935264.1 or WP_005940770.1 or WP_005942857.1

58. Phosphatidylethanolamine transport via ABC system (n-C18:1, periplasm)
   ATP [cytosol] + H2O [cytosol] + Phosphatidylethanolamine (dioctadec-11-enoyl, n-C18:1) [cytosol] → ADP [cytosol] + H+ [cytosol] + Phosphate [cytosol] + Phosphatidylethanolamine (dioctadec-11-enoyl, n-C18:1) [periplasm]
   Genes: WP_005935264.1 or WP_005940770.1 or WP_005942857.1

59. Phosphatidylglycerol transport via ABC system (n-C12:0, periplasm)
   ATP [cytosol] + H2O [cytosol] + Phosphatidylglycerol (didodecanoyl, n-C12:0) [cytosol] → ADP [cytosol] + H+ [cytosol] + Phosphate [cytosol] + Phosphatidylglycerol (didodecanoyl, n-C12:0) [periplasm]
   Genes: WP_005940770.1 or WP_005942857.1

60. Phosphatidylglycerol transport via ABC system (n-C14:0, periplasm)
   ATP [cytosol] + H2O [cytosol] + Phosphatidylglycerol (ditetradecanoyl, n-C14:0) [cytosol] → ADP [cytosol] + H+ [cytosol] + Phosphate [cytosol] + Phosphatidylglycerol (ditetradecanoyl, n-C14:0) [periplasm]
   Genes: WP_005940770.1 or WP_005942857.1

61. Phosphatidylglycerol transport via ABC system (n-C14:1, periplasm)
   ATP [cytosol] + H2O [cytosol] + Phosphatidylglycerol (ditetradec-7-enoyl, n-C14:1) [cytosol] → ADP [cytosol] + H+ [cytosol] + Phosphate [cytosol] + Phosphatidylglycerol (ditetradec-7-enoyl, n-C14:1) [periplasm]
   Genes: WP_005940770.1 or WP_005942857.1

62. Phosphatidylglycerol transport via ABC system (n-C16:1, periplasm)
   ATP [cytosol] + H2O [cytosol] + Phosphatidylglycerol (dihexadec-9-enoyl, n-C16:1) [cytosol] → ADP [cytosol] + H+ [cytosol] + Phosphate [cytosol] + Phosphatidylglycerol (dihexadec-9-enoyl, n-C16:1) [periplasm]
   Genes: WP_005940770.1 or WP_005942857.1

63. Phosphatidylglycerol transport via ABC system (n-C18:0, periplasm)
   ATP [cytosol] + H2O [cytosol] + Phosphatidylglycerol (dioctadecanoyl, n-C18:0) [cytosol] → ADP [cytosol] + H+ [cytosol] + Phosphate [cytosol] + Phosphatidylglycerol (dioctadecanoyl, n-C18:0) [periplasm]
   Genes: WP_005940770.1 or WP_005942857.1

64. Phosphatidylglycerol transport via ABC system (n-C18:1, periplasm)
   ATP [cytosol] + H2O [cytosol] + Phosphatidylglycerol (dioctadec-11-enoyl, n-C18:1) [cytosol] → ADP [cytosol] + H+ [cytosol] + Phosphate [cytosol] + Phosphatidylglycerol (dioctadec-11-enoyl, n-C18:1) [periplasm]
   Genes: WP_005940770.1 or WP_005942857.1

65. Phosphatidylglycerophosphate transport via ABC system (n-C14:0, periplasm)
   ATP [cytosol] + H2O [cytosol] + Phosphatidylglycerophosphate (ditetradecanoyl, n-C14:0) [cytosol] → ADP [cytosol] + H+ [cytosol] + Phosphate [cytosol] + Phosphatidylglycerophosphate (ditetradecanoyl, n-C14:0) [periplasm]
   Genes: WP_005940770.1 or WP_005942857.1

66. Protoheme transport via ABC system (periplasm), EC 3.6.3.41
   ATP [cytosol] + H2O [cytosol] + Protoheme [cytosol] → ADP [cytosol] + H+ [cytosol] + Phosphate [cytosol] + Protoheme [periplasm]

67. H+/Propionate symporter (periplasm)
   H+ [periplasm] + Propionate (n-C3:0) [periplasm] → H+ [cytosol] + Propionate (n-C3:0) [cytosol]
   Genes: WP_005938239.1 or WP_081597730.1

68. Na+/Propionate symporter (periplasm)
   Sodium [periplasm] + Propionate (n-C3:0) [periplasm] → Sodium [cytosol] + Propionate (n-C3:0) [cytosol]
   Genes: WP_005938239.1 or WP_081597730.1

69. L-proline reversible transport via proton symport (periplasm)
   H+ [periplasm] + L-Proline [periplasm] ⇌ H+ [cytosol] + L-Proline [cytosol]
   Genes: WP_005938190.1

70. Pyruvate reversible transport via proton symport (periplasm)
   H+ [periplasm] + Pyruvate [periplasm] ⇌ H+ [cytosol] + Pyruvate [cytosol]
   Genes: WP_005938239.1 or WP_081597730.1

71. Pyruvate transport via sodium symport
   Sodium [periplasm] + Pyruvate [periplasm] → Sodium [cytosol] + Pyruvate [cytosol]
   Genes: WP_005938239.1 or WP_081597730.1

72. Salmochelin S4 transport via ABC system periplasm
   ATP [cytosol] + H2O [cytosol] + Salmochelin-S4 [cytosol] → ADP [cytosol] + H+ [cytosol] + Phosphate [cytosol] + Salmochelin-S4 [periplasm]
   Genes: WP_005937653.1

73. D Tartrate facilitated transport periplasm
   D-tartrate [periplasm] ⇌ D-tartrate [cytosol]

74. Arsenate reversible transport via symport (periplasm)
   H+ [periplasm] + Arsenate [periplasm] ⇌ Arsenate [cytosol] + H+ [cytosol]

75. Arsenate transporter via sodium antiport (periplasm)
   Arsenate [cytosol] + Sodium [periplasm] → Sodium [cytosol] + Arsenate [periplasm]
   Genes: WP_005936296.1

76. Calcium transport via ABC system (periplasm), EC 3.6.3.8
   ATP [cytosol] + Calcium [cytosol] + H2O [cytosol] → ADP [cytosol] + H+ [cytosol] + Phosphate [cytosol] + Calcium [periplasm]

77. Calcium transport via ABC system (periplasm), EC 3.6.3.8
   ATP [cytosol] + H2O [cytosol] + Calcium [periplasm] → ADP [cytosol] + Calcium [cytosol] + H+ [cytosol] + Phosphate [cytosol]
   Genes: WP_005939763.1

78. D-arabinose transport via ABC system (periplasm)
   ATP [cytosol] + H2O [cytosol] + D Arabinose [periplasm] → ADP [cytosol] + H+ [cytosol] + Phosphate [cytosol] + D Arabinose [cytosol]

79. D-arabinose transport via proton antiport (periplasm)
   H+ [periplasm] + D Arabinose [cytosol] → H+ [cytosol] + D Arabinose [periplasm]
   Genes: WP_005940636.1

80. Melibiose transport in via symport (periplasm)
   H+ [periplasm] + Melibiose [periplasm] → H+ [cytosol] + Melibiose [cytosol]
   Genes: WP_005940141.1

81. Melibiose transport in via antiport (periplasm)
   Melibiose [cytosol] + H+ [periplasm] → H+ [cytosol] + Melibiose [periplasm]